# Lancl1
Organism: Rattus norvegicus (translated from human by orthology)
Identifier: A0A8I6A0Q6

Regulation collected from pathway and interaction resources:
- Foxp3 regulates transcription of Lancl1 [HTRIdb; PMID 20554955]